Organism: Rhizopogon vesiculosus. Proteins placed by automatic annotation (unreviewed entries).

Other members. Genes: AZE42_00893 (A0A1J8RGI2)

Pathway: iron-sulfur cluster biosynthesis (cofactor biosynthesis) in Rhizopogon vesiculosus.
